RNA biosynthesis > organelle machinery > RNA polymerase activities > plastid-encoded RNA polymerase (PEP) complex > core components > core component RpoC2
Marchantia polymorpha, MapMan bin assignment (MapMan store resource 538)

Identifier: 15.6.1.2.1.4
Parent bin: RNA biosynthesis > organelle machinery > RNA polymerase activities > plastid-encoded RNA polymerase (PEP) complex > core components

Genes assigned to this bin (1):
- yp_009479595.1
